Organism: Arsenicitalea aurantiaca. Proteins placed by automatic annotation (unreviewed entries).

Member: thymidylate synthase (EC 2.1.1.45). Genes: thyA (EMQ25_04130, A0A433XM67)
  dUMP + (6R)-5,10-methylene-5,6,7,8-tetrahydrofolate = 7,8-dihydrofolate + dTMP [RHEA:12104]

Pathway: dTTP biosynthesis (pyrimidine metabolism) in Arsenicitalea aurantiaca.
